O-Antigen nucleotide sugar biosynthesis - Wolinella succinogenes
KEGG pathway wsu00541
Organism: Wolinella succinogenes (Prokaryotes > Bacteria > Campylobacterota > Wolinella)
Derived from the reference map by orthology, which does not show that the pathway is active here.
Class: Metabolism > Glycan biosynthesis and metabolism

CMP-Pse5Ac7Ac biosynthesis, UDP-GlcNAc => CMP-Pse5Ac7Ac (module M01007, complete in this genome):
(1) UDP-N-acetyl-alpha-D-glucosamine => UDP-2-acetamido-2,6-dideoxy-beta-L-arabino-hexos-4-ulose. UDP-N-acetyl-alpha-D-glucosamine <=> UDP-2-acetamido-2,6-dideoxy-beta-L-arabino-hexos-4-ulose + H2O (R09697, EC 4.2.1.115). Catalysed by UDP-N-acetylglucosamine 4,6-dehydratase: WS2061.
(2) UDP-2-acetamido-2,6-dideoxy-beta-L-arabino-hexos-4-ulose => UDP-4-amino-4,6-dideoxy-N-acetyl-beta-L-altrosamine. UDP-4-amino-4,6-dideoxy-N-acetyl-beta-L-altrosamine + 2-Oxoglutarate <=> UDP-2-acetamido-2,6-dideoxy-beta-L-arabino-hexos-4-ulose + L-Glutamate (R09825, EC 2.6.1.92). Catalysed by UDP-4-amino-4,6-dideoxy-L-N-acetyl-beta-L-altrosamine transaminase: WS1076.
(3) UDP-4-amino-4,6-dideoxy-N-acetyl-beta-L-altrosamine => UDP-2,4-bis(acetamido)-2,4,6-trideoxy-beta-L-altropyranose. UDP-4-amino-4,6-dideoxy-N-acetyl-beta-L-altrosamine + Acetyl-CoA <=> UDP-2,4-bis(acetamido)-2,4,6-trideoxy-beta-L-altropyranose + CoA (R09842, EC 2.3.1.202). Catalysed by UDP-4-amino-4,6-dideoxy-N-acetyl-beta-L-altrosamine N-acetyltransferase: WS2108.
(4) UDP-2,4-bis(acetamido)-2,4,6-trideoxy-beta-L-altropyranose => 2,4-Bis(acetamido)-2,4,6-trideoxy-beta-L-altropyranose. UDP-2,4-bis(acetamido)-2,4,6-trideoxy-beta-L-altropyranose + H2O <=> 2,4-Bis(acetamido)-2,4,6-trideoxy-beta-L-altropyranose + UDP (R09834, EC 3.6.1.57). Catalysed by UDP-2,4-diacetamido-2,4,6-trideoxy-beta-L-altropyranose hydrolase: WS2107.
(5) 2,4-Bis(acetamido)-2,4,6-trideoxy-beta-L-altropyranose => Pseudaminic acid. 2,4-Bis(acetamido)-2,4,6-trideoxy-beta-L-altropyranose + Phosphoenolpyruvate + H2O <=> Pseudaminic acid + Orthophosphate (R09841, EC 2.5.1.97). Catalysed by pseudaminic acid synthase: WS2109.
(6) Pseudaminic acid => CMP-pseudaminic acid. Pseudaminic acid + CTP <=> CMP-pseudaminic acid + Diphosphate (R09843, EC 2.7.7.81). Catalysed by pseudaminic acid cytidylyltransferase: WS2106.

UDP-ManNAc3NAcA biosynthesis, UDP-GlcNAc => UDP-ManNAc3NAcA (module M01035, complete in this genome):
(1) UDP-N-acetyl-alpha-D-glucosamine => UDP-N-acetyl-2-amino-2-deoxy-D-glucuronate. UDP-N-acetyl-alpha-D-glucosamine + 2 NAD+ + H2O <=> UDP-N-acetyl-2-amino-2-deoxy-D-glucuronate + 2 NADH + 2 H+ (R00421, EC 1.1.1.136). Catalysed by UDP-N-acetyl-D-glucosamine/UDP-N-acetyl-D-galactosamine dehydrogenase: WBGT (WS0054).
(2) UDP-N-acetyl-2-amino-2-deoxy-D-glucuronate => UDP-2-acetamido-2-deoxy-alpha-D-ribo-hex-3-uluronate. UDP-N-acetyl-2-amino-2-deoxy-D-glucuronate + NAD+ <=> UDP-2-acetamido-2-deoxy-alpha-D-ribo-hex-3-uluronate + NADH + H+ (R10140, EC 1.1.1.335). Catalysed by UDP-N-acetyl-2-amino-2-deoxyglucuronate dehydrogenase: WBPB (WS2188).
(3) UDP-2-acetamido-2-deoxy-alpha-D-ribo-hex-3-uluronate => UDP-2-acetamido-3-amino-2,3-dideoxy-alpha-D-glucuronate. UDP-2-acetamido-2-deoxy-alpha-D-ribo-hex-3-uluronate + L-Glutamate <=> UDP-2-acetamido-3-amino-2,3-dideoxy-alpha-D-glucuronate + 2-Oxoglutarate (R10141, EC 2.6.1.98). Catalysed by UDP-2-acetamido-2-deoxy-ribo-hexuluronate aminotransferase: WLBC (WS2186).
(4) UDP-2-acetamido-3-amino-2,3-dideoxy-alpha-D-glucuronate => UDP-2,3-diacetamido-2,3-dideoxy-alpha-D-glucuronate. Acetyl-CoA + UDP-2-acetamido-3-amino-2,3-dideoxy-alpha-D-glucuronate <=> CoA + UDP-2,3-diacetamido-2,3-dideoxy-alpha-D-glucuronate (R10100, EC 2.3.1.201). Catalysed by UDP-2-acetamido-3-amino-2,3-dideoxy-glucuronate N-acetyltransferase: WBPD (WS2187).
(5) UDP-2,3-diacetamido-2,3-dideoxy-alpha-D-glucuronate <=> UDP-2,3-diacetamido-2,3-dideoxy-alpha-D-mannuronate (R09600, EC 5.1.3.23). Catalysed by UDP-GlcNAc3NAcA epimerase: WBPI (WS2189).

Further reactions:
  UDP-N-acetyl-alpha-D-glucosamine => UDP-2-acetamido-4-dehydro-2,6-dideoxyglucose. UDP-N-acetyl-alpha-D-glucosamine <=> UDP-2-acetamido-4-dehydro-2,6-dideoxyglucose + H2O (R10266, EC 4.2.1.135). Catalysed by UDP-N-acetylglucosamine 4,6-dehydratase: PGLF (WS0036).
  UDP-glucose => UDP-glucuronate. UDP-glucose + H2O + 2 NAD+ <=> UDP-glucuronate + 2 NADH + 2 H+ (R00286, EC 1.1.1.22). Catalysed by UDPglucose 6-dehydrogenase: WS0583.
  UDP-N-acetyl-D-galactosamine => UDP-N-acetyl-D-galactosaminuronic acid. UDP-N-acetyl-D-galactosamine + 2 NAD+ + H2O <=> UDP-N-acetyl-D-galactosaminuronic acid + 2 NADH + 2 H+ (R06894, EC 1.1.1.-). Catalysed by UDP-N-acetyl-D-glucosamine/UDP-N-acetyl-D-galactosamine dehydrogenase: WBGT.
  D-Glucose 1-phosphate <=> UDP-glucose. UTP + D-Glucose 1-phosphate <=> Diphosphate + UDP-glucose (R00289, EC 2.7.7.9). Catalysed by UTP--glucose-1-phosphate uridylyltransferase: GALU (WS0340).
  N-Acetyl-alpha-D-glucosamine 1-phosphate => UDP-N-acetyl-alpha-D-glucosamine. UTP + N-Acetyl-alpha-D-glucosamine 1-phosphate <=> Diphosphate + UDP-N-acetyl-alpha-D-glucosamine (R00416, EC 2.7.7.23). Catalysed by bifunctional UDP-N-acetylglucosamine pyrophosphorylase / glucosamine-1-phosphate N-acetyltransferase: WS2089.

Other genes on the map:
  WCFX (WS0025): PUTATIVE UDP-GLUCURONIC ACID EPIMERASE [K08679; EC 5.1.3.6]

Modules complete in this genome:
  CMP-KDO biosynthesis, ribulose-5P => CMP-KDO (M00063)
  ADP-LDmanHep biosynthesis, sedoheptulose-7P => ADP-LDmanHep (M00064)
  UDP-ManNAc3NAcA biosynthesis, UDP-GlcNAc => UDP-ManNAc3NAcA (M01035)
  CMP-Pse5Ac7Ac biosynthesis, UDP-GlcNAc => CMP-Pse5Ac7Ac (M01007)
